# beta-Alanine metabolism - Roseitalea porphyridii
KEGG pathway rpod00410
Organism: Roseitalea porphyridii (Prokaryotes > Bacteria > Alphaproteobacteria > Roseitalea)
Projected from a reference pathway through KEGG orthologs, so not all of it need apply to this organism.
Class: Metabolism > Metabolism of other amino acids

## Pyrimidine degradation, uracil => beta-alanine, thymine => 3-aminoisobutanoate (module M00046, complete in this genome)
Step 1: Uracil <=> 5,6-Dihydrouracil. 5,6-Dihydrouracil + NAD+ <=> Uracil + NADH + H+ (R00977, EC 1.3.1.1). Catalysed by dihydropyrimidine dehydrogenase (NAD+) subunit PreT: E0E05_11590; dihydropyrimidine dehydrogenase (NAD+) subunit PreA: preA (E0E05_11570).
Step 2: 5,6-Dihydrouracil <=> 3-Ureidopropionate. 5,6-Dihydrouracil + H2O <=> 3-Ureidopropionate (R02269, EC 3.5.2.2). Catalysed by dihydropyrimidinase: hydA (E0E05_11615).
Step 3: 3-Ureidopropionate <=> beta-Alanine. 3-Ureidopropionate + H2O <=> beta-Alanine + CO2 + Ammonia (R00905, EC 3.5.1.6). Catalysed by beta-ureidopropionase / N-carbamoyl-L-amino-acid hydrolase: E0E05_11625, E0E05_03555.
Step 4: New starting compound: Thymine => (R)-5,6-Dihydrothymine. (R)-5,6-Dihydrothymine + NAD+ <=> Thymine + NADH + H+ (R11026, EC 1.3.1.1). Catalysed by dihydropyrimidine dehydrogenase (NAD+) subunit PreT: E0E05_11590; dihydropyrimidine dehydrogenase (NAD+) subunit PreA: preA.
Step 5: (R)-5,6-Dihydrothymine => (R)-3-Ureidoisobutyrate. (R)-5,6-Dihydrothymine + H2O <=> (R)-3-Ureidoisobutyrate (R03055, EC 3.5.2.2). Catalysed by dihydropyrimidinase: hydA.
Step 6: (R)-3-Ureidoisobutyrate => (R)-3-Amino-2-methylpropanoate. (R)-3-Ureidoisobutyrate + H2O <=> (R)-3-Amino-2-methylpropanoate + CO2 + Ammonia (R04666, EC 3.5.1.6). Catalysed by beta-ureidopropionase / N-carbamoyl-L-amino-acid hydrolase: E0E05_11625, E0E05_03555.

## Further reactions
  Propenoyl-CoA <=> 3-Hydroxypropionyl-CoA. 3-Hydroxypropionyl-CoA <=> Propenoyl-CoA + H2O (R03045, EC 4.2.1.17). Catalysed by enoyl-CoA hydratase: E0E05_03235; 3-hydroxyacyl-CoA dehydrogenase / enoyl-CoA hydratase / 3-hydroxybutyryl-CoA epimerase: E0E05_01860.
  3-Oxopropanoate => Acetyl-CoA. 3-Oxopropanoate + CoA + NAD+ <=> Acetyl-CoA + CO2 + NADH + H+ (R00705, EC 1.2.1.18, 1.2.1.27). Catalysed by malonate-semialdehyde dehydrogenase (acetylating) / methylmalonate-semialdehyde dehydrogenase: E0E05_04305, E0E05_11635.
  3-Oxopropanoate => Acetyl-CoA. 3-Oxopropanoate + CoA + NADP+ <=> Acetyl-CoA + CO2 + NADPH + H+ (R00706, EC 1.2.1.18). Catalysed by malonate-semialdehyde dehydrogenase (acetylating) / methylmalonate-semialdehyde dehydrogenase: E0E05_04305, E0E05_11635.
  3-Oxopropanoate <=> beta-Alanine. L-Alanine + 3-Oxopropanoate <=> Pyruvate + beta-Alanine (R00907, EC 2.6.1.18). Catalysed by beta-alanine--pyruvate transaminase: E0E05_12020.
  3-Aminopropanal => beta-Alanine. 3-Aminopropanal + NAD+ + H2O <=> beta-Alanine + NADH + H+ (R00904, EC 1.2.1.3). Catalysed by aldehyde dehydrogenase (NAD+): E0E05_03145, E0E05_02695, E0E05_06140.
  4-Aminobutyraldehyde => 4-Aminobutanoate. 4-Aminobutyraldehyde + NAD+ + H2O <=> 4-Aminobutanoate + NADH + H+ (R02549, EC 1.2.1.3). Catalysed by aldehyde dehydrogenase (NAD+): E0E05_03145, E0E05_02695, E0E05_06140.

## Modules complete in this genome
  Pyrimidine degradation, uracil => beta-alanine, thymine => 3-aminoisobutanoate (M00046)
